RNA processing > RNA splicing > DBR1 intron-lariat-RNA degrading enzyme
Chondrus crispus, MapMan bin assignment (Mercator4 X4, Ensembl Plants 39)

Identifier: 16.4.8
Parent bin: RNA processing > RNA splicing

Genes assigned to this bin (1):
- CHC_T00010026001 (DBR1 Domain containing gene)
